RNA polymerase - Aeropyrum pernix
KEGG pathway ape03020
Organism: Aeropyrum pernix (Prokaryotes > Archaea > Thermoproteota > Aeropyrum)
Genes are placed on KEGG's reference pathway by orthology. The organism may not use every step.
Class: Genetic Information Processing > Transcription

## Genes
rpoB (APE_1856): DNA-directed RNA polymerase subunit B [K13798; EC 2.7.7.6]
rpoA1 (APE_1853.1): DNA-directed RNA polymerase subunit A [K03041; EC 2.7.7.6]
rpoA2 (APE_1852.1): DNA-directed RNA polymerase subunit A [K03042; EC 2.7.7.6]
rpoD (APE_1744.1): DNA-directed RNA polymerase subunit D [K03047; EC 2.7.7.6]
rpoL (APE_0443.1): DNA-directed RNA polymerase subunit L [K03056; EC 2.7.7.6]
rpoE1 (APE_0257): DNA-directed RNA polymerase subunit E [K03049; EC 2.7.7.6]
rpoF (APE_0549.1): DNA-directed RNA polymerase subunit F [K03051; EC 2.7.7.6]
APE_2015.1: hypothetical protein [K03052; EC 2.7.7.6]
rpoH (APE_1856a): DNA-directed RNA polymerase subunit H [K03053; EC 2.7.7.6]
rpoK (APE_0914): DNA-directed RNA polymerase subunit K [K03055; EC 2.7.7.6]
rpoN (APE_1749a): DNA-directed RNA polymerase subunit N [K03058; EC 2.7.7.6]
APE_1629a.1: hypothetical protein [K03059; EC 2.7.7.6]
